MapMan bin: RNA biosynthesis > RNA polymerase II-dependent transcription > transcription co-activation > MEDIATOR complex > head module > component MED17
Species: Asparagus officinalis
Database: MapMan bin assignment (PLAZA 5.0)
Identifier: 15.3.4.4.1.4
Parent bin: RNA biosynthesis > RNA polymerase II-dependent transcription > transcription co-activation > MEDIATOR complex > head module

Genes assigned to this bin (1):
- evm.TU.AsparagusV1_03.3042.V1.1
